Salmonella enterica subsp. enterica serovar Uganda CVM 22437

Carbohydrate-active enzymes of this genome, by CAZy family (locus or protein name [GenBank protein]).
Taxonomy ID: 487004
Lineage: cellular organisms; Bacteria; Pseudomonadati; Pseudomonadota; Gammaproteobacteria; Enterobacterales; Enterobacteriaceae; Salmonella; Salmonella enterica; Salmonella enterica subsp. enterica
Glycoside Hydrolases (GH) in 51 proteins; GlycosylTransferases (GT) in 44 proteins; Carbohydrate Esterases (CE) in 3 proteins; Carbohydrate-Binding Modules (CBM) in 12 proteins

GH1 (2): HFQ89_04445 (BglA) [QQI87501.1]; HFQ89_00480 [QQI86759.1]
GH3 (2): HFQ89_13550 (NagZ) [QQI89156.1]; HFQ89_08410 (BglX) [QQI88224.1]
GH4 (2): HFQ89_21260 (MelA) [QQI90567.1]; HFQ89_12960 [QQI89049.1]
GH8 (1): HFQ89_01215 (BcsZ) [QQI86892.1]
GH13 (4): HFQ89_20580 (TreC) [QQI90440.1]; HFQ89_00990 [QQI86853.1]; HFQ89_09590 (AmyA) [QQI88428.1]; HFQ89_11715 (TreY) [QQI88817.1]
GH18 (1): HFQ89_13120 (fragment) [QQI89080.1]
GH18+CBM5 (1): HFQ89_19720 [QQI90289.1]
GH19 (2): HFQ89_10105 (fragment) [QQI88519.1]; HFQ89_14475 [QQI89327.1]
GH19+CBM73 (1): HFQ89_18605 [QQI90079.1]
GH23 (5): HFQ89_10475 (EmtA) [QQI88586.1]; HFQ89_06420 (MltF) [QQI87859.1]; HFQ89_05305 (IagB) [QQI87661.1]; HFQ89_19900 (SltY) [QQI90324.1]; HFQ89_04130 (MltC) [QQI87440.1]
GH23+CBM50+CBM50 (1): HFQ89_18470 (MltD) [QQI90058.1]
GH24 (2): HFQ89_01275 (fragment) [QQI86903.1]; HFQ89_16690 (RrrD) [QQI91100.1]
GH31 (3): HFQ89_19600 [QQI90266.1]; HFQ89_22860 [QQI90858.1]; HFQ89_00605 (YicI) [QQI86780.1]
GH33 (1): HFQ89_13340 [QQI89117.1]
GH37 (2): HFQ89_10490 [QQI91048.1]; HFQ89_01285 (TreF) [QQI86905.1]
GH43 (1): HFQ89_19050 [QQI90164.1]
GH73 (2): HFQ89_13685 (FlgJ) [QQI89182.1]; HFQ89_00995 [QQI86854.1]
GH77 (1): HFQ89_01720 (MalQ) [QQI86986.1]
GH102 (1): HFQ89_04755 (MltA) [QQI87558.1]
GH103 (1): HFQ89_05545 (MltB) [QQI87706.1]
GH104 (2): HFQ89_03325 [QQI87289.1]; HFQ89_21700 [QQI90648.1]
GH105 (1): HFQ89_09850 [QQI88475.1]
GH108 (1): HFQ89_19730 [QQI90291.1]
GH127 (1): HFQ89_00960 [QQI86849.1]
GH186 (2): HFQ89_13845 (MdoG) [QQI91073.1]; HFQ89_11390 [QQI88756.1]
GHnc (3): HFQ89_00380 [QQI86740.1]; HFQ89_23570 [QQI91170.1]; HFQ89_13600 (YceG) [QQI89166.1]
GT1 (1): HFQ89_05835 (IroB) [QQI87756.1]
GT2 (9): HFQ89_00810 [QQI86819.1]; HFQ89_01205 (BcsA) [QQI86890.1]; HFQ89_08745 (WcaA) [QQI88284.1]; HFQ89_07795 (ArnC) [QQI88112.1]; HFQ89_13840 (MdoH) [QQI89211.1]; HFQ89_15830 [QQI89575.1]; HFQ89_08765 (WcaE) [QQI88288.1]; HFQ89_15810 [QQI89571.1]; HFQ89_08870 [QQI88308.1]
GT4 (8): HFQ89_00775 [QQI86812.1]; HFQ89_08865 [QQI88307.1]; HFQ89_15825 [QQI89574.1]; HFQ89_00750 (WaaB) [QQI86807.1]; HFQ89_00735 [QQI86805.1]; HFQ89_08755 (WcaC) [QQI88286.1]; HFQ89_08820 (WcaL) [QQI88299.1]; HFQ89_08790 (WcaI) [QQI88293.1]
GT5 (1): HFQ89_01620 (GlgA) [QQI86968.1]
GT8 (2): HFQ89_00755 (WaaO) [QQI86808.1]; HFQ89_00760 (RfaJ) [QQI86809.1]
GT9 (3): HFQ89_00790 (RfaF) [QQI86815.1]; HFQ89_00785 (RfaC) [QQI86814.1]; HFQ89_00730 (RfaQ) [QQI86804.1]
GT19 (1): HFQ89_18625 (LpxB) [QQI90083.1]
GT20 (1): HFQ89_09765 (OtsA) [QQI88459.1]
GT26 (1): HFQ89_23290 (RffM) [QQI90927.1]
GT28 (1): HFQ89_19160 (MurG) [QQI90186.1]
GT30 (1): HFQ89_00725 (WaaA) [QQI86803.1]
GT35 (2): HFQ89_01625 (GlgP) [QQI86969.1]; HFQ89_01715 (MalP) [QQI86985.1]
GT51 (4): HFQ89_02660 (MtgA) [QQI87164.1]; HFQ89_18820 (MrcB) [QQI90121.1]; HFQ89_01820 (MrcA) [QQI87006.1]; HFQ89_06605 (PbpC) [QQI87895.1]
GT56 (1): HFQ89_23300 [QQI90929.1]
GT73 (1): HFQ89_00770 (WaaZ) [QQI86811.1]
GT83 (1): HFQ89_07780 (ArnT) [QQI88109.1]
GT119 (2): HFQ89_19165 (FtsW) [QQI90187.1]; HFQ89_16240 (MrdB) [QQI89647.1]
GT120 (1): HFQ89_23295 (WzyE) [QQI90928.1]
GT121 (1): HFQ89_00780 (RfaL) [QQI86813.1]
GTnc (2): HFQ89_15805 [QQI89570.1]; HFQ89_22170 [QQI90731.1]
CE8 (1): HFQ89_15495 [QQI89518.1]
CE9 (1): HFQ89_16020 (NagA) [QQI89611.1]
CE11 (1): HFQ89_19130 (LpxC) [QQI90180.1]
CBM34+GH13 (1): HFQ89_17665 (MalZ) [QQI89921.1]
CBM48+GH13 (4): HFQ89_01610 (GlgX) [QQI86966.1]; HFQ89_11720 (GlgX) [QQI88818.1]; HFQ89_11710 (TreZ) [QQI88816.1]; HFQ89_01605 (GlgB) [QQI86965.1]
CBM50 (4): HFQ89_05045 (NlpD) [QQI87614.1]; HFQ89_09955 (MepM) [QQI88495.1]; HFQ89_04510 [QQI87514.1]; HFQ89_05730 (LysM) [QQI87736.1]